Organism: Clathrospora elynae. Proteins placed by automatic annotation (unreviewed entries).

Sub-pathway: prephenate from chorismate
Step 1 of 1: chorismate mutase (EC 5.4.99.5). Genes: EJ02DRAFT_452500 (A0A6A5SV82)
  chorismate = prephenate [RHEA:13897]

Pathway: prephenate biosynthesis (metabolic intermediate biosynthesis) in Clathrospora elynae.
